A KEGG organism pathway
Organism: Paraburkholderia acidiphila (Prokaryotes > Bacteria > Betaproteobacteria > Paraburkholderia)
The steps and any description are KEGG's general ones. This genome's genes are matched to them by orthology.

Reaction sequence 1:
(1) Pyruvate + Thiamin diphosphate => 2-(alpha-Hydroxyethyl)thiamine diphosphate. Pyruvate + Thiamin diphosphate <=> 2-(alpha-Hydroxyethyl)thiamine diphosphate + CO2 (R00014, EC 1.2.4.1). Catalysed by pyruvate dehydrogenase E1 component: aceE (FAZ97_05600).
(2) 2-(alpha-Hydroxyethyl)thiamine diphosphate + Enzyme N6-(lipoyl)lysine <=> [Dihydrolipoyllysine-residue acetyltransferase] S-acetyldihydrolipoyllysine + Thiamin diphosphate (R03270, EC 1.2.4.1). Catalysed by pyruvate dehydrogenase E1 component: aceE.
(3) [Dihydrolipoyllysine-residue acetyltransferase] S-acetyldihydrolipoyllysine <=> Acetyl-CoA + Enzyme N6-(dihydrolipoyl)lysine. Acetyl-CoA + Enzyme N6-(dihydrolipoyl)lysine <=> CoA + [Dihydrolipoyllysine-residue acetyltransferase] S-acetyldihydrolipoyllysine (R02569, EC 2.3.1.12). Catalysed by pyruvate dehydrogenase E2 component (dihydrolipoyllysine-residue acetyltransferase): aceF (FAZ97_05605), FAZ97_07585.
* Alternative to steps 1-3: Pyruvate => Acetyl-CoA. Pyruvate + CoA + NAD+ <=> Acetyl-CoA + CO2 + NADH + H+ (R00209, EC 1.2.1.104). Catalysed by pyruvate dehydrogenase E1 component: aceE; dihydrolipoyl dehydrogenase: lpdA (FAZ97_05610), lpdA (FAZ97_08200), FAZ97_26180; pyruvate dehydrogenase E2 component (dihydrolipoyllysine-residue acetyltransferase): aceF, FAZ97_07585.
(4) Enzyme N6-(dihydrolipoyl)lysine <=> Enzyme N6-(lipoyl)lysine. Enzyme N6-(dihydrolipoyl)lysine + NAD+ <=> Enzyme N6-(lipoyl)lysine + NADH + H+ (R07618, EC 1.8.1.4). Catalysed by dihydrolipoyl dehydrogenase: lpdA, FAZ97_26180.

Reaction sequence 2:
(1) Acetyl-CoA <=> Acetyl phosphate. Acetyl-CoA + Orthophosphate <=> CoA + Acetyl phosphate (R00230, EC 2.3.1.8). Catalysed by phosphate acetyltransferase: FAZ97_00945.
(2) Acetyl phosphate <=> Acetate. ATP + Acetate <=> ADP + Acetyl phosphate (R00315, EC 2.7.2.1). Catalysed by acetate kinase: FAZ97_00940.

Reaction sequence 3:
(1) Phosphoenolpyruvate + CO2 => Oxaloacetate. Orthophosphate + Oxaloacetate <=> H2O + Phosphoenolpyruvate + CO2 (R00345, EC 4.1.1.31). Catalysed by phosphoenolpyruvate carboxylase: FAZ97_03795.
(2) Oxaloacetate <=> (S)-Malate. (S)-Malate + NAD+ <=> Oxaloacetate + NADH + H+ (R00342, EC 1.1.1.37). Catalysed by malate dehydrogenase: FAZ97_22375.

Further reactions:
* (S)-Malate <=> Pyruvate + CO2. (S)-Malate + NADP+ <=> Pyruvate + CO2 + NADPH + H+ (R00216, EC 1.1.1.40). Catalysed by malate dehydrogenase (oxaloacetate-decarboxylating)(NADP+): FAZ97_01860, FAZ97_13360, FAZ97_21225.
* Pyruvate <=> Phosphoenolpyruvate. ATP + Pyruvate + H2O <=> AMP + Phosphoenolpyruvate + Orthophosphate (R00199, EC 2.7.9.2). Catalysed by pyruvate, water dikinase: ppsA (FAZ97_06385).
* Phosphoenolpyruvate => Pyruvate. ATP + Pyruvate <=> ADP + Phosphoenolpyruvate (R00200, EC 2.7.1.40). Catalysed by pyruvate kinase: pyk (FAZ97_11595).
* Acetyl phosphate => Acetate. Acetyl phosphate + H2O <=> Acetate + Orthophosphate (R00317, EC 3.6.1.7). Catalysed by acylphosphatase: FAZ97_23665.
* Acetate <=> Acetyl-CoA. ATP + Acetate + CoA <=> ADP + Acetyl-CoA + Orthophosphate (R00229, EC 6.2.1.13). Catalysed by acetate---CoA ligase (ADP-forming): FAZ97_19780.
* Acetate <=> Acetyl adenylate. ATP + Acetate <=> Diphosphate + Acetyl adenylate (R00316, EC 6.2.1.1). Catalysed by acetyl-CoA synthetase: acs (FAZ97_09005), FAZ97_14930.
* Acetyl adenylate <=> Acetyl-CoA. Acetyl adenylate + CoA <=> AMP + Acetyl-CoA (R00236, EC 6.2.1.1). Catalysed by acetyl-CoA synthetase: acs, FAZ97_14930.
* Acetyl-CoA => Acetoacetyl-CoA. 2 Acetyl-CoA <=> CoA + Acetoacetyl-CoA (R00238, EC 2.3.1.16, 2.3.1.9). Catalysed by acetyl-CoA C-acetyltransferase: FAZ97_07410, FAZ97_07440, FAZ97_08845, FAZ97_10670, FAZ97_19635, FAZ97_23090, FAZ97_26520, FAZ97_26640; acetyl-CoA acyltransferase: FAZ97_07135, FAZ97_15645.
* Acetyl-CoA => (S)-Malate. (S)-Malate + CoA <=> Acetyl-CoA + H2O + Glyoxylate (R00472, EC 2.3.3.9). Catalysed by malate synthase: FAZ97_06135.
* Pyruvate => Acetate. Pyruvate + Ubiquinone + H2O <=> Acetate + Ubiquinol + CO2 (R03145, EC 1.2.5.1). Catalysed by pyruvate dehydrogenase (quinone): poxB (FAZ97_10895).
* Acetate <=> Acetyl-CoA. Succinyl-CoA + Acetate <=> Acetyl-CoA + Succinate (R10343, EC 2.8.3.18). Catalysed by succinyl-CoA:acetate CoA-transferase: FAZ97_15930.
* Acetyl-CoA => Malonyl-CoA. ATP + Acetyl-CoA + HCO3- <=> ADP + Orthophosphate + Malonyl-CoA (R00742, EC 6.4.1.2). Catalysed by acetyl-CoA carboxylase, biotin carboxylase subunit: accC (FAZ97_12150); acetyl-CoA carboxylase carboxyl transferase subunit alpha: FAZ97_06020; acetyl-CoA carboxylase carboxyl transferase subunit beta: FAZ97_22230; acetyl-CoA carboxylase biotin carboxyl carrier protein: FAZ97_12145.
* Acetyl-CoA => alpha-Isopropylmalate. alpha-Isopropylmalate + CoA <=> Acetyl-CoA + 3-Methyl-2-oxobutanoic acid + H2O (R01213, EC 2.3.3.13). Catalysed by 2-isopropylmalate synthase: leuA (FAZ97_01420), FAZ97_04520.
* Pyruvate <=> (R)-Lactate. (R)-Lactate + Quinone <=> Pyruvate + Hydroquinone (R11591, EC 1.1.5.12). Catalysed by D-lactate dehydrogenase (quinone): FAZ97_20030.
* (R)-Lactate => Pyruvate. (R)-Lactate + 2 Ferricytochrome c <=> Pyruvate + 2 Ferrocytochrome c + 2 H+ (R00197, EC 1.1.2.4). Catalysed by D-lactate dehydrogenase (cytochrome): FAZ97_02340.
* (R)-Lactate => Pyruvate. (R)-Lactate + Acceptor <=> Pyruvate + Reduced acceptor (R00297, EC 1.1.99.6). Catalysed by D-lactate dehydrogenase: FAZ97_21580.
* (R)-Lactate <=> Pyruvate. (R)-Lactate + NAD+ <=> Pyruvate + NADH + H+ (R00704, EC 1.1.1.28). Catalysed by D-lactate dehydrogenase (quinone): FAZ97_20030; D-lactate dehydrogenase: FAZ97_30100.
* Phosphoenolpyruvate => Pyruvate. Nucleoside triphosphate + Pyruvate <=> NDP + Phosphoenolpyruvate (R02320, EC 2.7.1.40). Catalysed by pyruvate kinase: pyk.
* Oxaloacetate <=> Phosphoenolpyruvate. GTP + Oxaloacetate <=> GDP + Phosphoenolpyruvate + CO2 (R00431, EC 4.1.1.32). Catalysed by phosphoenolpyruvate carboxykinase (GTP): FAZ97_00120.
* Oxaloacetate <=> Phosphoenolpyruvate. ITP + Oxaloacetate <=> IDP + Phosphoenolpyruvate + CO2 (R00726, EC 4.1.1.32). Catalysed by phosphoenolpyruvate carboxykinase (GTP): FAZ97_00120.
* (S)-Malate <=> Fumarate. (S)-Malate <=> Fumarate + H2O (R01082, EC 4.2.1.2). Catalysed by fumarate hydratase, class I: FAZ97_09020; fumarate hydratase, class II: fumC (FAZ97_09980).
* (S)-Lactate => Pyruvate. (S)-Lactate + 2 Ferricytochrome c <=> Pyruvate + 2 Ferrocytochrome c + 2 H+ (R00196, EC 1.1.2.3). Catalysed by L-lactate dehydrogenase (cytochrome): FAZ97_21570.
* (S)-Lactate <=> Pyruvate. (S)-Lactate + NAD+ <=> Pyruvate + NADH + H+ (R00703, EC 1.1.1.27). Catalysed by L-lactate dehydrogenase: FAZ97_16540.
* Ethanol <=> Acetaldehyde. Ethanol + NADP+ <=> Acetaldehyde + NADPH + H+ (R00746, EC 1.1.1.2). Catalysed by alcohol dehydrogenase (NADP+): FAZ97_16220.
* Acetaldehyde <=> Acetyl-CoA. Acetaldehyde + CoA + NAD+ <=> Acetyl-CoA + NADH + H+ (R00228, EC 1.2.1.10). Catalysed by acetaldehyde dehydrogenase: FAZ97_22985.
* Acetaldehyde <=> Acetate. Acetaldehyde + NAD+ + H2O <=> Acetate + NADH + H+ (R00710, EC 1.2.1.3). Catalysed by aldehyde dehydrogenase (NAD+): FAZ97_03825, FAZ97_06575, FAZ97_09545, FAZ97_24735, FAZ97_24910, FAZ97_25175.
* Acetaldehyde <=> Acetate. Acetaldehyde + NADP+ + H2O <=> Acetate + NADPH + H+ (R00711, EC 1.2.1.-). Catalysed by aldehyde dehydrogenase: FAZ97_00080.
* Ethanol <=> Acetaldehyde. Ethanol + NAD+ <=> Acetaldehyde + NADH + H+ (R00754, EC 1.1.1.1). Catalysed by alcohol dehydrogenase: FAZ97_15260; S-(hydroxymethyl)glutathione dehydrogenase / alcohol dehydrogenase: FAZ97_15600, FAZ97_18245, FAZ97_30995; alcohol dehydrogenase, propanol-preferring: adhP (FAZ97_17090), FAZ97_20100, FAZ97_20535.
* (R)-S-Lactoylglutathione => (R)-Lactate. (R)-S-Lactoylglutathione + H2O <=> Glutathione + (R)-Lactate (R01736, EC 3.1.2.6). Catalysed by hydroxyacylglutathione hydrolase: FAZ97_00600, gloB (FAZ97_09510).
* (R)-Lactaldehyde <=> Methylglyoxal. (R)-Lactaldehyde + NAD+ <=> Methylglyoxal + NADH + H+ (R02527, EC 1.1.1.79). Catalysed by glyoxylate/hydroxypyruvate reductase: FAZ97_00930.
* Methylglyoxal => Pyruvate. Methylglyoxal + NAD+ + H2O <=> Pyruvate + NADH + H+ (R00203, EC 1.2.1.22). Catalysed by lactaldehyde dehydrogenase / glycolaldehyde dehydrogenase: aldA (FAZ97_24695), aldA (FAZ97_30170).
* (S)-Lactaldehyde => (S)-Lactate. (S)-Lactaldehyde + NAD+ + H2O <=> (S)-Lactate + NADH + H+ (R01446, EC 1.2.1.22). Catalysed by lactaldehyde dehydrogenase / glycolaldehyde dehydrogenase: aldA.
* (R)-S-Lactoylglutathione <=> Methylglyoxal. (R)-S-Lactoylglutathione <=> Glutathione + Methylglyoxal (R02530, EC 4.4.1.5). Catalysed by lactoylglutathione lyase: gloA (FAZ97_11930), FAZ97_27855.
* Ethanol => Acetaldehyde. Ethanol + Ubiquinone <=> Acetaldehyde + Ubiquinol (R09479, EC 1.1.5.5). Catalysed by alcohol dehydrogenase (quinone), cytochrome c subunit: FAZ97_16870, FAZ97_25705, FAZ97_32525.

Other genes on the map:
* FAZ97_06730: bifunctional glyoxylate/hydroxypyruvate reductase B [K00090; EC 1.1.1.79, 1.1.1.81, 1.1.1.215]
* FAZ97_09875: D-glycerate dehydrogenase [K00090; EC 1.1.1.79, 1.1.1.81, 1.1.1.215]

The pathway described above: Pyruvate metabolism - Paraburkholderia acidiphila
KEGG pathway pacp00620
Class: Metabolism > Carbohydrate metabolism

Modules complete in this genome:
* Phosphate acetyltransferase-acetate kinase pathway, acetyl-CoA => acetate (M00579)
* CAM (Crassulacean acid metabolism), dark (M00168)
* Pyruvate oxidation, pyruvate => acetyl-CoA (M00307)
